Monocarboxylate transporter (Monocarboxylate transporter 1, Slc16a1, UniProt P53987)

Organism: Rattus norvegicus

Function
Proton-coupled monocarboxylate transporter. Catalyzes the rapid transport across the plasma membrane of many monocarboxylates such as lactate, pyruvate, branched-chain oxo acids derived from leucine, valine and isoleucine, and the ketone bodies acetoacetate, beta-hydroxybutyrate and acetate. Depending on the tissue and on cicumstances, mediates the import or export of lactic acid and ketone bodies. Required for normal nutrient assimilation, increase of white adipose tissue and body weight gain when on a high-fat diet. Plays a role in cellular responses to a high-fat diet by modulating the cellular levels of lactate and pyruvate, small molecules that contribute to the regulation of central metabolic pathways and insulin secretion, with concomitant effects on plasma insulin levels and blood glucose homeostasis.

Transport
L-Lactic acid: Cytosol => Extracellular Space; transporter in Cell Membrane